# D-Amino acid metabolism - Bythopirellula goksoeyrii
KEGG pathway bgok00470
Organism: Bythopirellula goksoeyrii (Prokaryotes > Bacteria > Planctomycetota > Bythopirellula)
Projected from a reference pathway through KEGG orthologs, so not all of it need apply to this organism.
Class: Metabolism > Metabolism of other amino acids

## Reactions
- 2,5-Dioxopentanoate => 2-Oxoglutarate. 2,5-Dioxopentanoate + NADP+ + H2O <=> 2-Oxoglutarate + NADPH + H+ (R00264, EC 1.2.1.26). Catalysed by 2,5-dioxopentanoate dehydrogenase: aldH (Pr1d_14120).
- D-Ornithine <=> 5-Amino-2-oxopentanoic acid. D-Ornithine + 2-Oxo acid <=> 5-Amino-2-oxopentanoic acid + D-Amino acid (R02459, EC 2.6.1.21). Catalysed by D-alanine transaminase: ilvE_1 (Pr1d_17610).
- D-Arginine <=> 5-Guanidino-2-oxopentanoate. D-Arginine + 2-Oxo acid <=> 5-Guanidino-2-oxopentanoate + D-Amino acid (R02924, EC 2.6.1.21). Catalysed by D-alanine transaminase: ilvE_1.
- D-Alanine <=> Pyruvate. D-Alanine + 2-Oxoglutarate <=> Pyruvate + D-Glutamate (R01148, EC 2.6.1.21). Catalysed by D-alanine transaminase: ilvE_1.
- D-Alanine <=> Pyruvate. D-Amino acid + Pyruvate <=> 2-Oxo acid + D-Alanine (R01344, EC 2.6.1.21). Catalysed by D-alanine transaminase: ilvE_1.
- D-Glutamine => D-Glutamate. D-Glutamine + H2O <=> D-Glutamate + Ammonia (R01579, EC 3.5.1.2). Catalysed by glutaminase: glsA1 (Pr1d_27260); phosphoribosylformylglycinamidine synthase subunit PurQ / glutaminase: purQ (Pr1d_21560).
- D-Glutamate => N-Acetyl-D-glutamate. D-Glutamate + Acetyl-CoA <=> N-Acetyl-D-glutamate + CoA (R13096, EC 2.3.1.-). Catalysed by D-glutamate N-acetyltransferase: Pr1d_36050, Pr1d_37980.
- N-Acetyl-D-glutamate <=> N-Acetyl-L-glutamate (R13097, EC 5.1.1.25). Catalysed by L-Ala-D/L-Glu epimerase / N-acetyl-D-glutamate racemase: ycjG (Pr1d_11940), ykfB (Pr1d_36040), Pr1d_37970.
- D-Phenylalanine <=> Phenylpyruvate. D-Phenylalanine + 2-Oxoglutarate <=> Phenylpyruvate + D-Glutamate (R01582, EC 2.6.1.21). Catalysed by D-alanine transaminase: ilvE_1.
- meso-2,6-Diaminoheptanedioate => L-Lysine. meso-2,6-Diaminoheptanedioate <=> L-Lysine + CO2 (R00451, EC 4.1.1.20). Catalysed by diaminopimelate decarboxylase: lysA_1 (Pr1d_01950), lysA_2 (Pr1d_47750).
- D-Lysine => 6-Amino-2-oxohexanoate. D-Lysine + 2-Oxo acid <=> 6-Amino-2-oxohexanoate + D-Amino acid (R02851, EC 2.6.1.21). Catalysed by D-alanine transaminase: ilvE_1.
